Polypeptide chain elongation in Salinicoccus sediminis

Class: Protein biosynthesis. Proteins placed by automatic annotation (unreviewed entries).

Other members. Genes: efp (WN59_01520, A0A0M2SMS2)
